Organism: Zea mays
Source: MapMan bin assignment (MapMan store resource 537)

Genes assigned to this bin (2):
- LOC100282373 (uncharacterized LOC100282373)
- LOC100282482 (aspartate carbamoyltransferase 1)

MapMan bin: Nucleotide metabolism > pyrimidines > de novo biosynthesis > aspartate transcarbamoylase (ATC)
Identifier: 6.2.1.2
Parent bin: Nucleotide metabolism > pyrimidines > de novo biosynthesis
